7-cyano-7-deazaguanine biosynthesis in Methanococcoides methylutens

Class: Purine metabolism. Proteins placed by automatic annotation (unreviewed entries).

Member: 7-carboxy-7-deazaguanine synthase (EC 4.3.99.3). Genes: queE (LI82_09805, A0A099SZC2)
  6-carboxy-5,6,7,8-tetrahydropterin + H(+) = 7-carboxy-7-carbaguanine + NH4(+) [RHEA:27974]
Member: 7-cyano-7-deazaguanine synthase (EC 6.3.4.20). Genes: queC (LI82_09815, A0A099T1D7)
  7-carboxy-7-carbaguanine + NH4(+) + 2 ATP = 7-cyano-7-carbaguanine + 2 AMP + 2 diphosphate + 2 H(+) [RHEA:27982]
